One subsystem of Path2Models BMID000000140327, a genome-scale metabolic model of Acyrthosiphon pisum: 11 reactions and 13 genes.
The model assigns no subsystems; reactions are grouped by the KEGG pathway of their KEGG reaction, so a group may be only a fragment of its pathway. Arrows are two-way because the pipeline did not curate directions.

- 1-acylglycerone 3-phosphate + fatty alcohol <-> Long-chain acid anion + O-alkylglycerone phosphate in the intracellular. 1-Acyl-glycerone-3-phosphate:long-chain-alcohol O-3-phospho-2-oxopropanyltransferase (EC 2.5.1.26), encoded by Agps.
- H2O + 2-Acyl-1-alkyl-sn-glycero-3-phosphate <-> 2 H(+) + phosphate + 1-alkyl-2-acyl-sn-glycerol in the intracellular. 1-Alkyl-2-acyl-sn-glycero-3-phosphate phosphohydrolase (EC 3.1.3.4), encoded by Ppap2a or LOC100165537 or Lpin.
- CDP-ethanolamine(1-) + 1-alkyl-2-acyl-sn-glycerol <-> CMP + 1-alkyl-2-acyl-sn-glycero-3-phosphoethanolamine in the intracellular. CDPethanolamine:1-alkyl-2-acylglycerol ethanolaminephosphotransferase (EC 2.7.8.1), encoded by LOC100159649.
- H(+) + 1-alkyl-sn-glycero-3-phosphocholine + acetate <-> 1-alkyl-2-acetyl-sn-glycero-3-phosphocholine + H2O in the intracellular. 1-Alkyl-2-acetyl-sn-glycero-3-phosphocholine acetohydrolase (EC 3.1.1.47), encoded by Pla2g7 or Lis-1 or LOC100161179 or Pafah1b2.
- 1-alkyl-sn-glycero-3-phosphocholine + acetyl-CoA(4-) <-> CoA + 1-alkyl-2-acetyl-sn-glycero-3-phosphocholine in the intracellular. Acetyl-CoA:1-alkyl-sn-glycero-3-phosphocholine 2-O-acetyltransferase (EC 2.3.1.67), encoded by Pla2g7 or Lis-1 or LOC100161179 or Pafah1b2.
- 1-alkyl-sn-glycero-3-phosphocholine + fatty acid anion <-> 2-acyl-1-alkyl-sn-glycero-3-phosphocholine + H2O in the intracellular. Plasmanylcholine 2-acylhydrolase (EC 3.1.1.4), encoded by iPLA2-VIA or 100165127 or GIIIspla2 or LOC100569970.
- 1-alkyl-sn-glycero-3-phosphocholine + acyl-CoA <-> CoA + 2-acyl-1-alkyl-sn-glycero-3-phosphocholine in the intracellular. Acyl-CoA:1-alkyl-sn-glycero-3-phosphocholine O-acyltransferase (EC 2.3.1.23, 2.3.1.63), encoded by iPLA2-VIA or 100165127 or GIIIspla2 or LOC100569970.
- 1-(alk-1-enyl)-sn-glycero-3-phosphoethanolamine + fatty acid anion <-> 1-(alk-1-enyl)-2-acyl-sn-glycero-3-phosphoethanolamine + H2O in the intracellular. Plasmenylethanolamine 2-acylhydrolase (EC 3.1.1.4), encoded by iPLA2-VIA or 100165127 or GIIIspla2 or LOC100569970.
- H(+) + 1-(alk-1-enyl)-2-acyl-sn-glycero-3-phosphoethanolamine + CMP <-> 1-O-(alk-1-enyl)-2-O-acylglycerol + CDP-ethanolamine(1-) in the intracellular. R07384 (EC 2.7.8.1), encoded by LOC100159649.
- H(+) + phosphoethanolamine + 1-O-(alk-1-enyl)-2-O-acylglycerol <-> 1-(alk-1-enyl)-2-acyl-sn-glycero-3-phosphoethanolamine + H2O in the intracellular. Plasmenylethanolamine ethanolamine phosphohydrolase (EC 3.1.4.3), encoded by LOC100159649.
- CoA + 1-(alk-1-enyl)-2-acyl-sn-glycero-3-phosphoethanolamine <-> acyl-CoA + 1-(alk-1-enyl)-sn-glycero-3-phosphoethanolamine in the intracellular. Acyl-CoA:1-alkenylglycerophosphoethanolamine O-acyltransferase (EC 2.3.1.121), encoded by iPLA2-VIA or 100165127 or GIIIspla2 or LOC100569970.

Genes: Agps, Ppap2a, LOC100165537, Lpin, LOC100159649, Pla2g7, Lis-1, LOC100161179, Pafah1b2, iPLA2-VIA, 100165127, GIIIspla2, LOC100569970

Subsystem: Ether lipid metabolism